# G6pc2
Organism: Mus musculus (translated from human by orthology)
Identifier: Q9Z186
Protein name: Glucose-6-phosphatase 2

Regulation collected from pathway and interaction resources:
1. Signalling regulators without a cited paper, each activates G6pc2: Foxo1 [Wang]
2. Foxa2 (Hepatocyte nuclear factor 3-beta) induces transcription of G6pc2 [ExTRI, Pavlidis2021; PMID 18753309, 18984742]
3. Neurod1 (Neurogenic differentiation factor 1) induces transcription of G6pc2 [ExTRI, Pavlidis2021; PMID 12540293, 18753309]
4. Pax6 (Paired box protein Pax-6) induces transcription of G6pc2 [ExTRI, Pavlidis2021; PMID 15180990, 18753309]
5. Pdx1 (Pancreas/duodenum homeobox protein 1) induces transcription of G6pc2 [ExTRI, Pavlidis2021; PMID 15180990, 18753309]
6. Ar (Androgen receptor) regulates transcription of G6pc2 [HTRIdb; PMID 20610535]
7. E2f4 (Transcription factor E2F4) regulates transcription of G6pc2 [HTRIdb; PMID 17531812]
8. Maf (Transcription factor Maf) induces transcription of G6pc2 [Pavlidis2021; PMID 18753309]
9. Mafa (Transcription factor MafA) induces transcription of G6pc2 [ExTRI, Pavlidis2021; PMID 18753309]
10. Usf1 (Upstream stimulatory factor 1) induces transcription of G6pc2 [GEREDB, Pavlidis2021, RegNetwork, TRED, DoRothEA confidence D; PMID 12540293]